Oxidative phosphorylation in Sphingomonas panacis

Class: Energy metabolism. Proteins placed by automatic annotation (unreviewed entries).

Member: cytochrome-c oxidase (EC 7.1.1.9). Genes: AWL63_02985 (A0A1B3Z6N5)
  4 Fe(II)-[cytochrome c] + O2 + 8 H(+)(in) = 4 Fe(III)-[cytochrome c] + 2 H2O + 4 H(+)(out) [RHEA:11436]
